MapMan bin: Nutrient uptake > nitrogen assimilation > nitrate assimilation > nitrite reductase
Species: Anthoceros agrestis
Database: MapMan bin assignment (PLAZA 5.0)
Identifier: 25.1.3.2
Parent bin: Nutrient uptake > nitrogen assimilation > nitrate assimilation

Genes assigned to this bin (2):
- AagrBONN_evm.TU.Sc2ySwM_117.432
- AagrBONN_evm.TU.Sc2ySwM_117.307
